A KEGG organism pathway
Organism: Kangiella sediminilitoris (Prokaryotes > Bacteria > other Gammaproteobacteria > Kangiella)
Derived from the reference map by orthology, which does not show that the pathway is active here.

Reaction sequence 1
(1) 3-Methyl-2-oxobutanoic acid + Acetyl-CoA => alpha-Isopropylmalate. alpha-Isopropylmalate + CoA <=> Acetyl-CoA + 3-Methyl-2-oxobutanoic acid + H2O (R01213, EC 2.3.3.13). Catalysed by 2-isopropylmalate synthase: KS2013_682.
(2) alpha-Isopropylmalate <=> (2R,3S)-3-Isopropylmalate. alpha-Isopropylmalate <=> 2-Isopropylmaleate + H2O (R03968, EC 4.2.1.33). Catalysed by 3-isopropylmalate/(R)-2-methylmalate dehydratase large subunit: KS2013_839; 3-isopropylmalate/(R)-2-methylmalate dehydratase small subunit: KS2013_840. Then: (2R,3S)-3-Isopropylmalate <=> 2-Isopropylmaleate + H2O (R04001, EC 4.2.1.33). Catalysed by 3-isopropylmalate/(R)-2-methylmalate dehydratase large subunit: KS2013_839; 3-isopropylmalate/(R)-2-methylmalate dehydratase small subunit: KS2013_840.
(3) (2R,3S)-3-Isopropylmalate => 4-Methyl-2-oxopentanoate. (2R,3S)-3-Isopropylmalate + NAD+ <=> (2S)-2-Isopropyl-3-oxosuccinate + NADH + H+ (R04426, EC 1.1.1.85). Catalysed by 3-isopropylmalate dehydrogenase: KS2013_842. Then: 4-Methyl-2-oxopentanoate + CO2 <=> (2S)-2-Isopropyl-3-oxosuccinate (R01652). Non-enzymatic.

Reaction sequence 2 (genes listed for only part of it)
(1) Pyruvate => (R)-2-Methylmalate. Reaction R07399. No gene is listed for this step.
(2) (R)-2-Methylmalate => 2-Methylmaleate. (R)-2-Methylmalate <=> 2-Methylmaleate + H2O (R03896, EC 4.2.1.35). Catalysed by 3-isopropylmalate/(R)-2-methylmalate dehydratase large subunit: KS2013_839; 3-isopropylmalate/(R)-2-methylmalate dehydratase small subunit: KS2013_840.
(3) 2-Methylmaleate => D-erythro-3-Methylmalate. 2-Methylmaleate + H2O <=> D-erythro-3-Methylmalate (R03898, EC 4.2.1.35). Catalysed by 3-isopropylmalate/(R)-2-methylmalate dehydratase large subunit: KS2013_839; 3-isopropylmalate/(R)-2-methylmalate dehydratase small subunit: KS2013_840.
(4) D-erythro-3-Methylmalate => 2-Oxobutanoate. 2-Oxobutanoate + CO2 + NADH + H+ <=> D-erythro-3-Methylmalate + NAD+ (R00994, EC 1.1.1.85). Catalysed by 3-isopropylmalate dehydrogenase: KS2013_842.

Further reactions
* 3-Methyl-2-oxobutanoic acid => L-Valine. L-Valine + H2O + NAD+ <=> 3-Methyl-2-oxobutanoic acid + Ammonia + NADH + H+ (R01434, EC 1.4.1.9). Catalysed by leucine dehydrogenase: KS2013_1045.
* (S)-3-Methyl-2-oxopentanoic acid => L-Isoleucine. L-Isoleucine + NAD+ + H2O <=> (S)-3-Methyl-2-oxopentanoic acid + Ammonia + NADH + H+ (R02196, EC 1.4.1.9). Catalysed by leucine dehydrogenase: KS2013_1045.
* L-Leucine <=> 4-Methyl-2-oxopentanoate. L-Leucine + H2O + NAD+ <=> 4-Methyl-2-oxopentanoate + Ammonia + NADH + H+ (R01088, EC 1.4.1.9). Catalysed by leucine dehydrogenase: KS2013_1045.

This pathway is Valine, leucine and isoleucine biosynthesis - Kangiella sediminilitoris.
KEGG pathway ksd00290
Class: Metabolism > Amino acid metabolism

Modules complete in this genome
* Leucine biosynthesis, 2-oxoisovalerate => 2-oxoisocaproate (M00432)
